Nucleotide salvage pathway in Prevotella buccalis DNF00853
Subsystem of AGORA2 Prevotella buccalis DNF00853, a genome-scale metabolic model of Prevotella buccalis DNF00853, version 2.01. It holds 4 reactions and 3 genes.
Reactions are grouped by the subsystem they have in other AGORA2 strains.

- Adenine + 5-Phospho-alpha-D-ribose 1-diphosphate -> AMP + Diphosphate in the cytoplasm. Adenine Phosphoribosyltransferase (EC 2.4.2.7, 2.4.2.8), encoded by HMPREF2137_RS06965.
- Guanine + 5-Phospho-alpha-D-ribose 1-diphosphate -> GMP + Diphosphate in the cytoplasm. Guanine Phosphoribosyltransferase (EC 2.4.2.22, 2.4.2.7, 2.4.2.8), encoded by HMPREF2137_RS04145.
- Hypoxanthine + 5-Phospho-alpha-D-ribose 1-diphosphate -> IMP + Diphosphate in the cytoplasm. Hypoxanthine Phosphoribosyltransferase (Hypoxanthine) (EC 2.4.2.8), encoded by HMPREF2137_RS04145.
- 5-Phospho-alpha-D-ribose 1-diphosphate + uracil -> Diphosphate + UMP in the cytoplasm. uracil phosphoribosyltransferase (EC 2.4.2.9), encoded by HMPREF2137_RS07115 and unknown gene.

Genes: HMPREF2137_RS06965, HMPREF2137_RS04145, HMPREF2137_RS07115